# Vancomycin resistance - Corynebacterium glaucum
KEGG pathway cgv01502
Organism: Corynebacterium glaucum (Prokaryotes > Bacteria > Actinomycetota > Corynebacterium)
The steps and any description are KEGG's general ones. This genome's genes are matched to them by orthology.
Class: Human Diseases > Drug resistance: antimicrobial

[Interactions and regulation (reference wiring, genes placed by orthology)]
Vancomycin is linked to cusS (relation type not given).

[Genes]
cusS (CGLAU_04625): Sensor kinase CusS [K18351; EC 2.7.13.3]
ddpX (CGLAU_00350): D-alanyl-D-alanine dipeptidase [K08641; EC 3.4.13.22]
ddl (CGLAU_05810): D-alanine--D-alanine ligase [K01921; EC 6.3.2.4]
alr (CGLAU_02255): Alanine racemase [K01775; EC 5.1.1.1]
murF (CGLAU_08410): UDP-N-acetylmuramoyl-tripeptide--D-alanyl-D-alanine ligase [K01929; EC 6.3.2.10]
mraY (CGLAU_08405): Phospho-N-acetylmuramoyl-pentapeptide-transferase [K01000; EC 2.7.8.13]
murG1 (CGLAU_08390): UDP-N-acetylglucosamine--N-acetylmuramyl-(pentapeptide) pyrophosphoryl-undecaprenol N-acetylglucosamine transferase [K02563; EC 2.4.1.227]
